Heme O biosynthesis in Streptomyces bungoensis

Class: Porphyrin-containing compound metabolism. Proteins placed by automatic annotation (unreviewed entries).

Sub-pathway: heme O from protoheme
Step 1 of 1: heme o synthase (EC 2.5.1.141). Genes: ctaB (AQJ66_30520, A0A101SRA4)
  heme b + (2E,6E)-farnesyl diphosphate + H2O = Fe(II)-heme o + diphosphate [RHEA:28070]
